Arginine biosynthesis - Siniperca chuatsi (mandarin fish)
KEGG pathway schu00220
Organism: Siniperca chuatsi (mandarin fish) (Eukaryotes > Animals > Fishes > other Teleostei)
Derived from the reference map by orthology, which does not show that the pathway is active here.
Class: Metabolism > Amino acid metabolism

Urea cycle (module M00029, complete in this genome)
(1) Ammonia => Carbamoyl phosphate. 2 ATP + Ammonia + CO2 + H2O <=> 2 ADP + Orthophosphate + Carbamoyl phosphate (R00149, EC 6.3.4.16). Catalysed by carbamoyl-phosphate synthase (ammonia): cps1 (122885023).
(2) Carbamoyl phosphate + L-Ornithine => L-Citrulline. Carbamoyl phosphate + L-Ornithine <=> Orthophosphate + L-Citrulline (R01398, EC 2.1.3.3). Catalysed by ornithine carbamoyltransferase: otc (122885393).
(3) L-Citrulline + L-Aspartate => N-(L-Arginino)succinate. ATP + L-Citrulline + L-Aspartate <=> AMP + Diphosphate + N-(L-Arginino)succinate (R01954, EC 6.3.4.5). Catalysed by argininosuccinate synthase: ass1 (122865997).
(4) N-(L-Arginino)succinate => L-Arginine + Fumarate. N-(L-Arginino)succinate <=> Fumarate + L-Arginine (R01086, EC 4.3.2.1). Catalysed by argininosuccinate lyase: asl (122888585).
(5) L-Arginine => L-Ornithine + Urea. L-Arginine + H2O <=> L-Ornithine + Urea (R00551, EC 3.5.3.1). Catalysed by arginase: arg2 (122862172), arg1 (122867425).

Ornithine-ammonia cycle (module M00978, partly present)
(1) Ammonia => L-Glutamine. ATP + L-Glutamate + Ammonia <=> ADP + Orthophosphate + L-Glutamine (R00253, EC 6.3.1.2). Catalysed by glutamine synthetase: glulb (122877883), 122865327, 122873855, 122887155.
(2) L-Glutamine => Carbamoyl phosphate. 2 ATP + L-Glutamine + HCO3- + H2O <=> 2 ADP + Orthophosphate + L-Glutamate + Carbamoyl phosphate (R00575, EC 6.3.5.5). Catalysed by carbamoyl-phosphate synthase / aspartate carbamoyltransferase / dihydroorotase: cad (122863008).
(3) Carbamoyl phosphate => L-Citrulline. Reaction R01398 (otc), as in step 2 of module M00029.
(4) L-Citrulline => N-(L-Arginino)succinate. Reaction R01954 (ass1), as in step 3 of module M00029.
(5) N-(L-Arginino)succinate => L-Arginine. Reaction R01086 (asl), as in step 4 of module M00029.
(6) L-Arginine => CO2 + Ammonia. Reaction R13308. No gene is listed for this step.

Further reactions
L-Glutamate => N-Acetyl-L-glutamate. Acetyl-CoA + L-Glutamate <=> CoA + N-Acetyl-L-glutamate (R00259, EC 2.3.1.1). Catalysed by N-acetylglutamate synthase: nags (122868416).
N-Acetylornithine => L-Ornithine. N-Acetylornithine + H2O <=> Acetate + L-Ornithine (R00669, EC 3.5.1.14). Catalysed by aminoacylase: 122861439.
L-Glutamate <=> Ammonia. L-Glutamate + NAD+ + H2O <=> 2-Oxoglutarate + Ammonia + NADH + H+ (R00243, EC 1.4.1.3). Catalysed by glutamate dehydrogenase (NAD(P)+): 122884256, glud1b (122867297).
L-Glutamate <=> Ammonia. L-Glutamate + NADP+ + H2O <=> 2-Oxoglutarate + Ammonia + NADPH + H+ (R00248, EC 1.4.1.3). Catalysed by glutamate dehydrogenase (NAD(P)+): 122884256, glud1b.
L-Arginine <=> L-Citrulline. 2 L-Arginine + 4 Oxygen + 3 NADPH + 3 H+ <=> 2 Nitric oxide + 2 L-Citrulline + 3 NADP+ + 4 H2O (R00557, EC 1.14.13.39). Catalysed by nitric-oxide synthase, brain: nos1 (122876330).
L-Glutamine => Ammonia. L-Glutamine + H2O <=> L-Glutamate + Ammonia (R00256, EC 3.5.1.2, 6.3.5.5). Catalysed by glutaminase: gls2a (122883083), 122872335, glsb (122885812), glsl (122874404), gls2b (122887039); carbamoyl-phosphate synthase / aspartate carbamoyltransferase / dihydroorotase: cad.
2-Oxoglutarate => L-Glutamate. L-Alanine + 2-Oxoglutarate <=> Pyruvate + L-Glutamate (R00258, EC 2.6.1.2). Catalysed by alanine transaminase: 122877974, 122878071, si:ch211-217a12.1 (122866905), gpt (122886549), 122887394.
2-Oxoglutarate => L-Glutamate. L-Aspartate + 2-Oxoglutarate <=> Oxaloacetate + L-Glutamate (R00355, EC 2.6.1.1). Catalysed by aspartate aminotransferase, cytoplasmic: got1l1 (122876180), got1 (122883978), 122873532; aspartate aminotransferase, mitochondrial: 122876584.

Compounds on the reference map, across all species
CO2; Ammonia; L-Glutamate; 2-Oxoglutarate; L-Aspartate; L-Arginine; L-Glutamine; L-Ornithine; Urea; Fumarate; Carbamoyl phosphate; L-Citrulline; N-Acetylornithine; N-Acetyl-L-glutamate; Urea-1-carboxylate; N-Acetyl-L-glutamate 5-semialdehyde; N-(L-Arginino)succinate; N-Acetyl-L-glutamate 5-phosphate; N-Acetyl-L-citrulline; LysW-L-glutamate; LysW-L-glutamyl 5-phosphate; LysW-L-glutamate 5-semialdehyde; LysW-L-ornithine

Modules complete in this genome
Urea cycle (M00029)
Arginine biosynthesis, ornithine => arginine (M00844)

Related pathways
Citrate cycle (TCA cycle); Pyrimidine metabolism; Alanine, aspartate and glutamate metabolism; Arginine and proline metabolism; D-Amino acid metabolism; Nitrogen metabolism
